Other glycan degradation - Pediculus humanus corporis (human body louse)
KEGG pathway phu00511
Organism: Pediculus humanus corporis (human body louse) (Eukaryotes > Animals > Insects > other Insecta)
Derived from the reference map by orthology, which does not show that the pathway is active here.
Class: Metabolism > Glycan biosynthesis and metabolism

Genes
- Phum_PHUM050920: beta-galactosidase precursor, putative [K12309; EC 3.2.1.23]
- Phum_PHUM182340: Chitooligosaccharidolytic beta-N-acetylglucosaminidase precursor, putative [K12373; EC 3.2.1.52]
- Phum_PHUM157790: Chitooligosaccharidolytic beta-N-acetylglucosaminidase precursor, putative [K12373; EC 3.2.1.52]
- Phum_PHUM387890: beta-hexosaminidase beta chain precursor, putative [K12373; EC 3.2.1.52]
- Phum_PHUM140820: hypothetical protein [K14459; EC 3.2.1.52]
- Phum_PHUM458540: hypothetical protein [K14459; EC 3.2.1.52]
- Phum_PHUM025610: alpha-mannosidase, putative [K01191; EC 3.2.1.24]
- Phum_PHUM446310: Lysosomal alpha-mannosidase precursor, putative [K12311; EC 3.2.1.24]
- Phum_PHUM407580: hypothetical protein [K12311; EC 3.2.1.24]
- Phum_PHUM193470: beta-mannosidase precursor, putative [K01192; EC 3.2.1.25]
- Phum_PHUM092540: endo beta N-acetylglucosaminidase, putative [K01227; EC 3.2.1.96]
- Phum_PHUM561120: Plasma alpha-L-fucosidase precursor, putative [K01206; EC 3.2.1.51]
- Phum_PHUM038290: N, putative [K01444; EC 3.5.1.26]
- Phum_PHUM388700: glucosylceramidase precursor, putative [K01201; EC 3.2.1.45]
- Phum_PHUM370980: hypothetical protein [K17108; EC 3.2.1.45]
